pentose phosphate pathway (oxidative branch)

Organism: Sorghum bicolor
Source: SorghumCyc 1.0.1 (computationally predicted pathway/genome database)

Identifier: OXIDATIVEPENT-PWY
Pathway class: Pentose Phosphate Pathways
Linked pathways: β-D-glucose-6-phosphate -> starch degradation; D-ribulose-5-phosphate -> pentose phosphate pathway (non-oxidative branch)
Expected taxonomic range: Eukaryota; Bacteria
Evidence: computational

Reaction steps:
1. β-D-glucose-6-phosphate + NADP+ => D-glucono-δ-lactone-6-phosphate + NADPH + H+ (EC 1.1.1.49; GLU6PDEHYDROG-RXN)
   enzyme: DNA binding protein, putative, expressed, encoded by Sb03g006790.1 (SB03G006790.1), Sb03g037560.1 (SB03G037560.1), Sb03g040530.1 (SB03G040530.1), Sb02g018870.1 (SB02G018870.1), Sb02g028380.1 (SB02G028380.1), Sb02g028380.2 (SB02G028380.2), Sb02g043480.1 (SB02G043480.1), Sb02g043480.2 (SB02G043480.2), Sb01g021610.1 (SB01G021610.1), Sb10g009592.1 (SB10G009592.1), Sb10g024190.1 (SB10G024190.1), Sb09g021840.1 (SB09G021840.1), Sb09g024110.1 (SB09G024110.1), Sb08g003260.1 (SB08G003260.1), Sb07g004900.1 (SB07G004900.1), Sb06g003160.1 (SB06G003160.1), Sb01g032620.1 (SB01G032620.1), Sb01g032620.2 (SB01G032620.2), Sb06g020640.1 (SB06G020640.1), Sb06g020640.2 (SB06G020640.2), Sb06g030100.1 (SB06G030100.1), Sb06g030100.2 (SB06G030100.2), Sb05g003240.1 (SB05G003240.1), Sb04g006500.1 (SB04G006500.1), Sb01g037050.1 (SB01G037050.1), Sb01g037050.2 (SB01G037050.2), Sb01g037050.3 (SB01G037050.3), Sb01g037050.4 (SB01G037050.4), Sb01g037060.1 (SB01G037060.1), Sb04g025100.1 (SB04G025100.1), Sb04g025100.2 (SB04G025100.2), Sb04g025100.3 (SB04G025100.3)
2. D-glucono-δ-lactone-6-phosphate + H2O => 6-phospho-D-gluconate (EC 3.1.1.31; 6PGLUCONOLACT-RXN)
   enzyme: 6-phosphogluconolactonase, putative, expressed, encoded by Sb02g030620.1 (SB02G030620.1), Sb02g038710.1 (SB02G038710.1), Sb01g032450.1 (SB01G032450.1)
   enzyme: unnamed (annotated "PENTOSE-P-PWY"), encoded by Sb07g025080.1 (SB07G025080.1)
3. 6-phospho-D-gluconate + NAD(P)+ => D-ribulose-5-phosphate + CO2 + NAD(P)H (EC 1.1.1.44; 6PGLUCONDEHYDROG-RXN)
   enzyme: 2-hydroxy-3-oxopropionate reductase, putative, expressed, encoded by Sb03g025830.1 (SB03G025830.1), Sb04g023180.1 (SB04G023180.1)
   enzyme: 3-hydroxyisobutyrate dehydrogenase, mitochondrial precursor, putative, expressed, encoded by Sb03g034190.1 (SB03G034190.1), Sb10g027170.1 (SB10G027170.1), Sb10g027170.2 (SB10G027170.2), Sb09g028640.1 (SB09G028640.1)
   enzyme: unnamed (annotated "PENTOSE-P-PWY"), encoded by Sb03g045690.1 (SB03G045690.1), Sb10g009360.1 (SB10G009360.1)
   enzyme: 6-phosphogluconate dehydrogenase, decarboxylating, putative, expressed, encoded by Sb10g001050.1 (SB10G001050.1), Sb10g001050.2 (SB10G001050.2), Sb05g016740.1 (SB05G016740.1)

Genes (47): Sb03g006790.1, Sb03g037560.1, Sb03g040530.1, Sb02g018870.1, Sb02g028380.1, Sb02g028380.2, Sb02g043480.1, Sb02g043480.2, Sb01g021610.1, Sb10g009592.1, Sb10g024190.1, Sb09g021840.1, Sb09g024110.1, Sb08g003260.1, Sb07g004900.1, Sb06g003160.1, Sb01g032620.1, Sb01g032620.2, Sb06g020640.1, Sb06g020640.2, Sb06g030100.1, Sb06g030100.2, Sb05g003240.1, Sb04g006500.1, Sb01g037050.1, Sb01g037050.2, Sb01g037050.3, Sb01g037050.4, Sb01g037060.1, Sb04g025100.1, Sb04g025100.2, Sb04g025100.3, Sb02g030620.1, Sb02g038710.1, Sb07g025080.1, Sb01g032450.1, Sb03g025830.1, Sb03g034190.1, Sb03g045690.1, Sb10g001050.1, Sb10g001050.2, Sb10g009360.1, Sb10g027170.1, Sb10g027170.2, Sb09g028640.1, Sb05g016740.1, Sb04g023180.1
